A KEGG organism pathway
Organism: Heterocephalus glaber (naked mole-rat) (Eukaryotes > Animals > Mammals > Rodents)
The steps and any description are KEGG's general ones. This genome's genes are matched to them by orthology.

[Reaction sequence 1]
Step 1: (25S)-3alpha,7alpha,12alpha-Trihydroxy-5beta-cholestan-26-oyl-CoA => (24E)-3alpha,7alpha,12alpha-Trihydroxy-5beta-cholest-24-enoyl-CoA. (25S)-3alpha,7alpha,12alpha-Trihydroxy-5beta-cholestan-26-oyl-CoA + Acceptor <=> (24E)-3alpha,7alpha,12alpha-Trihydroxy-5beta-cholest-24-enoyl-CoA + Reduced acceptor (R08735, EC 1.17.99.3). Catalysed by 3alpha,7alpha,12alpha-trihydroxy-5beta-cholestanoyl-CoA 24-hydroxylase: Acox2 (101716015).
Step 2: (24E)-3alpha,7alpha,12alpha-Trihydroxy-5beta-cholest-24-enoyl-CoA => (24R,25R)-3alpha,7alpha,12alpha,24-Tetrahydroxy-5beta-cholestanoyl-CoA. (24R,25R)-3alpha,7alpha,12alpha,24-Tetrahydroxy-5beta-cholestanoyl-CoA <=> (24E)-3alpha,7alpha,12alpha-Trihydroxy-5beta-cholest-24-enoyl-CoA + H2O (R04813, EC 4.2.1.107). Catalysed by (3R)-3-hydroxyacyl-CoA dehydrogenase / 3a,7a,12a-trihydroxy-5b-cholest-24-enoyl-CoA hydratase / enoyl-CoA hydratase 2: Hsd17b4 (101713520).
Step 3: (24R,25R)-3alpha,7alpha,12alpha,24-Tetrahydroxy-5beta-cholestanoyl-CoA => 3alpha,7alpha,12alpha-Trihydroxy-5beta-24-oxocholestanoyl-CoA. (24R,25R)-3alpha,7alpha,12alpha,24-Tetrahydroxy-5beta-cholestanoyl-CoA + NAD+ <=> 3alpha,7alpha,12alpha-Trihydroxy-5beta-24-oxocholestanoyl-CoA + NADH + H+ (R04812, EC 1.1.1.-). Catalysed by (3R)-3-hydroxyacyl-CoA dehydrogenase / 3a,7a,12a-trihydroxy-5b-cholest-24-enoyl-CoA hydratase / enoyl-CoA hydratase 2: Hsd17b4.
Step 4: 3alpha,7alpha,12alpha-Trihydroxy-5beta-24-oxocholestanoyl-CoA => Choloyl-CoA. Propanoyl-CoA + Choloyl-CoA <=> CoA + 3alpha,7alpha,12alpha-Trihydroxy-5beta-24-oxocholestanoyl-CoA (R03719, EC 2.3.1.176). Catalysed by sterol carrier protein 2: Scp2 (101705283).
Step 5: New starting compound: (25S)-3alpha,7alpha-Dihydroxy-5beta-cholestanoyl-CoA => (24E)-3alpha,7alpha-Dihydroxy-5beta-cholest-24-enoyl-CoA. (25S)-3alpha,7alpha-Dihydroxy-5beta-cholestanoyl-CoA + Acceptor <=> (24E)-3alpha,7alpha-Dihydroxy-5beta-cholest-24-enoyl-CoA + Reduced acceptor (R08740, EC 1.17.99.3). Catalysed by 3alpha,7alpha,12alpha-trihydroxy-5beta-cholestanoyl-CoA 24-hydroxylase: Acox2.
Step 6: (24E)-3alpha,7alpha-Dihydroxy-5beta-cholest-24-enoyl-CoA => (24R,25R)-3alpha,7alpha,24-Trihydroxy-5beta-cholestanoyl-CoA. (24E)-3alpha,7alpha-Dihydroxy-5beta-cholest-24-enoyl-CoA + H2O <=> (24R,25R)-3alpha,7alpha,24-Trihydroxy-5beta-cholestanoyl-CoA (R04809, EC 4.2.1.107). Catalysed by (3R)-3-hydroxyacyl-CoA dehydrogenase / 3a,7a,12a-trihydroxy-5b-cholest-24-enoyl-CoA hydratase / enoyl-CoA hydratase 2: Hsd17b4.
Step 7: (24R,25R)-3alpha,7alpha,24-Trihydroxy-5beta-cholestanoyl-CoA => 3alpha,7alpha-Dihydroxy-5beta-24-oxocholestanoyl-CoA. (24R,25R)-3alpha,7alpha,24-Trihydroxy-5beta-cholestanoyl-CoA + NAD+ <=> 3alpha,7alpha-Dihydroxy-5beta-24-oxocholestanoyl-CoA + NADH + H+ (R04810, EC 1.1.1.-). Catalysed by (3R)-3-hydroxyacyl-CoA dehydrogenase / 3a,7a,12a-trihydroxy-5b-cholest-24-enoyl-CoA hydratase / enoyl-CoA hydratase 2: Hsd17b4.
Step 8: 3alpha,7alpha-Dihydroxy-5beta-24-oxocholestanoyl-CoA => Chenodeoxycholoyl-CoA. Propanoyl-CoA + Chenodeoxycholoyl-CoA <=> CoA + 3alpha,7alpha-Dihydroxy-5beta-24-oxocholestanoyl-CoA (R04811, EC 2.3.1.176). Catalysed by sterol carrier protein 2: Scp2.

[Reaction sequence 2]
Step 1: Cholic acid => Choloyl-CoA. ATP + Cholic acid + CoA <=> AMP + Diphosphate + Choloyl-CoA (R02794, EC 6.2.1.7). Catalysed by solute carrier family 27 (fatty acid transporter), member 5: Slc27a5 (101724180).
Step 2: Choloyl-CoA => Taurocholate. Choloyl-CoA + Taurine <=> CoA + Taurocholate (R03720, EC 2.3.1.65). Catalysed by bile acid-CoA:amino acid N-acyltransferase: Baat (101716142), 101717293.
Step 3: From the product of step 1: Choloyl-CoA => Glycocholate. Choloyl-CoA + Glycine <=> CoA + Glycocholate (R03718, EC 2.3.1.65). Catalysed by bile acid-CoA:amino acid N-acyltransferase: Baat, 101717293.

[Reaction sequence 3 (genes listed for only part of it)]
Step 1: Cholesterol => 7alpha-Hydroxycholesterol. Cholesterol + Oxygen + [Reduced NADPH---hemoprotein reductase] <=> 7alpha-Hydroxycholesterol + [Oxidized NADPH---hemoprotein reductase] + H2O (R01463, EC 1.14.14.23). Catalysed by cholesterol 7alpha-monooxygenase: Cyp7a1 (101701685).
Step 2: 7alpha-Hydroxycholesterol => 7alpha-Hydroxycholest-4-en-3-one. 7alpha-Hydroxycholesterol + NAD+ <=> 7alpha-Hydroxycholest-4-en-3-one + NADH + H+ (R04263, EC 1.1.1.181). Catalysed by cholest-5-ene-3beta,7alpha-diol 3beta-dehydrogenase: Hsd3b7 (101708818).
Step 3: 7alpha-Hydroxycholest-4-en-3-one => 4-Cholesten-7alpha,12alpha-diol-3-one. Reaction R04826. No gene is listed for this step.
Step 4: 4-Cholesten-7alpha,12alpha-diol-3-one => 7alpha,12alpha-Dihydroxy-5beta-cholestan-3-one. 7alpha,12alpha-Dihydroxy-5beta-cholestan-3-one + NADP+ <=> 4-Cholesten-7alpha,12alpha-diol-3-one + NADPH + H+ (R04823, EC 1.3.1.3). Catalysed by 3-oxo-5-beta-steroid 4-dehydrogenase: Akr1d1 (101716388).
Step 5: 7alpha,12alpha-Dihydroxy-5beta-cholestan-3-one => 3alpha,7alpha,12alpha-Trihydroxy-5beta-cholestane. Reaction R04824 or R04825. No gene is listed for this step.
Step 6: 3alpha,7alpha,12alpha-Trihydroxy-5beta-cholestane => 3alpha,7alpha,12alpha,26-Tetrahydroxy-5beta-cholestane. 3alpha,7alpha,12alpha-Trihydroxy-5beta-cholestane + Oxygen + 2 H+ + 2 Reduced adrenal ferredoxin <=> 3alpha,7alpha,12alpha,26-Tetrahydroxy-5beta-cholestane + H2O + 2 Oxidized adrenal ferredoxin (R04807, EC 1.14.15.15). Catalysed by cholestanetriol 26-monooxygenase: Cyp27a1 (101700018).
Step 7: 3alpha,7alpha,12alpha,26-Tetrahydroxy-5beta-cholestane <=> 3alpha,7alpha,12alpha-Trihydroxy-5beta-cholestan-26-al (R08759, EC 1.14.15.15). Catalysed by cholestanetriol 26-monooxygenase: Cyp27a1.
Step 8: 3alpha,7alpha,12alpha-Trihydroxy-5beta-cholestan-26-al => 3alpha,7alpha,12alpha-Trihydroxy-5beta-cholestanoate. 3alpha,7alpha,12alpha-Trihydroxy-5beta-cholestan-26-al + Oxygen + 2 H+ + 2 Reduced adrenal ferredoxin <=> 3alpha,7alpha,12alpha-Trihydroxy-5beta-cholestanoate + H2O + 2 Oxidized adrenal ferredoxin (R08761, EC 1.14.15.15). Catalysed by cholestanetriol 26-monooxygenase: Cyp27a1.
Step 9: 3alpha,7alpha,12alpha-Trihydroxy-5beta-cholestanoate => (25R)-3alpha,7alpha,12alpha-Trihydroxy-5beta-cholestan-26-oyl-CoA. 3alpha,7alpha,12alpha-Trihydroxy-5beta-cholestanoate + ATP + CoA <=> (25R)-3alpha,7alpha,12alpha-Trihydroxy-5beta-cholestan-26-oyl-CoA + AMP + Diphosphate (R08733, EC 6.2.1.7). Catalysed by solute carrier family 27 (fatty acid transporter), member 5: Slc27a5.
Step 10: (25R)-3alpha,7alpha,12alpha-Trihydroxy-5beta-cholestan-26-oyl-CoA <=> (25S)-3alpha,7alpha,12alpha-Trihydroxy-5beta-cholestan-26-oyl-CoA (R08734, EC 5.1.99.4). Catalysed by alpha-methylacyl-CoA racemase: Amacr (101718677).
Step 11: (25S)-3alpha,7alpha,12alpha-Trihydroxy-5beta-cholestan-26-oyl-CoA => (24E)-3alpha,7alpha,12alpha-Trihydroxy-5beta-cholest-24-enoyl-CoA. Reaction R08735 (Acox2), as in step 1 of reaction sequence 1.
Step 12: (24E)-3alpha,7alpha,12alpha-Trihydroxy-5beta-cholest-24-enoyl-CoA => (24R,25R)-3alpha,7alpha,12alpha,24-Tetrahydroxy-5beta-cholestanoyl-CoA. Reaction R04813 (Hsd17b4), as in step 2 of reaction sequence 1.
Step 13: (24R,25R)-3alpha,7alpha,12alpha,24-Tetrahydroxy-5beta-cholestanoyl-CoA => 3alpha,7alpha,12alpha-Trihydroxy-5beta-24-oxocholestanoyl-CoA. Reaction R04812 (Hsd17b4), as in step 3 of reaction sequence 1.
Step 14: 3alpha,7alpha,12alpha-Trihydroxy-5beta-24-oxocholestanoyl-CoA => Choloyl-CoA. Reaction R03719 (Scp2), as in step 4 of reaction sequence 1.
Step 15: Choloyl-CoA => Cholic acid. Choloyl-CoA + H2O <=> Cholic acid + CoA (R07296, EC 3.1.2.27). Catalysed by bile acid-CoA:amino acid N-acyltransferase: Baat, 101717293; acyl-CoA thioesterase 8: Acot8 (101723404).
Step 16: From the product of step 2: 7alpha-Hydroxycholest-4-en-3-one => 7alpha-Hydroxy-5beta-cholestan-3-one. 7alpha-Hydroxy-5beta-cholestan-3-one + NADP+ <=> 7alpha-Hydroxycholest-4-en-3-one + NADPH + H+ (R04817, EC 1.3.1.3). Catalysed by 3-oxo-5-beta-steroid 4-dehydrogenase: Akr1d1.
Step 17: 7alpha-Hydroxy-5beta-cholestan-3-one => 3alpha,7alpha-Dihydroxy-5beta-cholestane. Reaction R04818 or R04819. No gene is listed for this step.
Step 18: 3alpha,7alpha-Dihydroxy-5beta-cholestane => 3alpha,7alpha,26-Trihydroxy-5beta-cholestane. 3alpha,7alpha-Dihydroxy-5beta-cholestane + Oxygen + 2 H+ + 2 Reduced adrenal ferredoxin <=> 3alpha,7alpha,26-Trihydroxy-5beta-cholestane + H2O + 2 Oxidized adrenal ferredoxin (R04806, EC 1.14.15.15). Catalysed by cholestanetriol 26-monooxygenase: Cyp27a1.
Step 19: 3alpha,7alpha,26-Trihydroxy-5beta-cholestane <=> 3alpha,7alpha-Dihydroxy-5beta-cholestan-26-al (R08758, EC 1.14.15.15). Catalysed by cholestanetriol 26-monooxygenase: Cyp27a1.
Step 20: 3alpha,7alpha-Dihydroxy-5beta-cholestan-26-al => 3alpha,7alpha-Dihydroxy-5beta-cholestanate. 3alpha,7alpha-Dihydroxy-5beta-cholestan-26-al + Oxygen + 2 H+ + 2 Reduced adrenal ferredoxin <=> 3alpha,7alpha-Dihydroxy-5beta-cholestanate + H2O + 2 Oxidized adrenal ferredoxin (R08760, EC 1.14.15.15). Catalysed by cholestanetriol 26-monooxygenase: Cyp27a1.
Step 21: 3alpha,7alpha-Dihydroxy-5beta-cholestanate => (25R)-3alpha,7alpha-Dihydroxy-5beta-cholestanoyl-CoA. 3alpha,7alpha-Dihydroxy-5beta-cholestanate + ATP + CoA <=> (25R)-3alpha,7alpha-Dihydroxy-5beta-cholestanoyl-CoA + AMP + Diphosphate (R08738, EC 6.2.1.7). Catalysed by solute carrier family 27 (fatty acid transporter), member 5: Slc27a5.
Step 22: (25R)-3alpha,7alpha-Dihydroxy-5beta-cholestanoyl-CoA <=> (25S)-3alpha,7alpha-Dihydroxy-5beta-cholestanoyl-CoA (R08739, EC 5.1.99.4). Catalysed by alpha-methylacyl-CoA racemase: Amacr.
Step 23: (25S)-3alpha,7alpha-Dihydroxy-5beta-cholestanoyl-CoA => (24E)-3alpha,7alpha-Dihydroxy-5beta-cholest-24-enoyl-CoA. Reaction R08740 (Acox2), as in step 5 of reaction sequence 1.
Step 24: (24E)-3alpha,7alpha-Dihydroxy-5beta-cholest-24-enoyl-CoA => (24R,25R)-3alpha,7alpha,24-Trihydroxy-5beta-cholestanoyl-CoA. Reaction R04809 (Hsd17b4), as in step 6 of reaction sequence 1.
Step 25: (24R,25R)-3alpha,7alpha,24-Trihydroxy-5beta-cholestanoyl-CoA => 3alpha,7alpha-Dihydroxy-5beta-24-oxocholestanoyl-CoA. Reaction R04810 (Hsd17b4), as in step 7 of reaction sequence 1.
Step 26: 3alpha,7alpha-Dihydroxy-5beta-24-oxocholestanoyl-CoA => Chenodeoxycholoyl-CoA. Reaction R04811 (Scp2), as in step 8 of reaction sequence 1.
Step 27: Chenodeoxycholoyl-CoA => Chenodeoxycholate. Chenodeoxycholate + CoA <=> Chenodeoxycholoyl-CoA + H2O (R03974, EC 3.1.2.27). Catalysed by bile acid-CoA:amino acid N-acyltransferase: Baat, 101717293; acyl-CoA thioesterase 8: Acot8.

[Further reactions]
  Cholesterol => Cerebrosterol. Cholesterol + [Reduced NADPH---hemoprotein reductase] + Oxygen <=> Cerebrosterol + [Oxidized NADPH---hemoprotein reductase] + H2O (R07207, EC 1.14.14.25). Catalysed by cholesterol 24-hydroxylase: Cyp46a1 (101708822).
  Cerebrosterol => (24S)-Cholest-5-ene-3beta,7alpha,24-triol. Cerebrosterol + [Reduced NADPH---hemoprotein reductase] + Oxygen <=> (24S)-Cholest-5-ene-3beta,7alpha,24-triol + [Oxidized NADPH---hemoprotein reductase] + H2O (R07208, EC 1.14.14.26). Catalysed by 24-hydroxycholesterol 7alpha-hydroxylase: Cyp39a1 (101717854).
  (24S)-Cholest-5-ene-3beta,7alpha,24-triol => 7alpha,24-Dihydroxy-4-cholesten-3-one. (24S)-Cholest-5-ene-3beta,7alpha,24-triol + NAD+ <=> 7alpha,24-Dihydroxy-4-cholesten-3-one + NADH + H+ (R08721, EC 1.1.1.181). Catalysed by cholest-5-ene-3beta,7alpha-diol 3beta-dehydrogenase: Hsd3b7.
  Cholesterol => 25-Hydroxycholesterol. Cholesterol + Reduced acceptor + Oxygen <=> 25-Hydroxycholesterol + Acceptor + H2O (R07218, EC 1.14.99.38). Catalysed by cholesterol 25-hydroxylase: Ch25h (101713638).
  25-Hydroxycholesterol => Cholest-5-ene-3beta,7alpha,25-triol. 25-Hydroxycholesterol + [Reduced NADPH---hemoprotein reductase] + Oxygen <=> Cholest-5-ene-3beta,7alpha,25-triol + [Oxidized NADPH---hemoprotein reductase] + H2O (R07209, EC 1.14.14.29). Catalysed by 25/26-hydroxycholesterol 7alpha-hydroxylase: Cyp7b1 (101721563).
  Cholest-5-ene-3beta,7alpha,25-triol => 7alpha,25-Dihydroxy-4-cholesten-3-one. Cholest-5-ene-3beta,7alpha,25-triol + NAD+ <=> 7alpha,25-Dihydroxy-4-cholesten-3-one + NADH + H+ (R08723, EC 1.1.1.181). Catalysed by cholest-5-ene-3beta,7alpha-diol 3beta-dehydrogenase: Hsd3b7.
  Cholesterol => Cholest-5-ene-3beta,26-diol. Cholesterol + Oxygen + 2 H+ + 2 Reduced adrenal ferredoxin <=> Cholest-5-ene-3beta,26-diol + H2O + 2 Oxidized adrenal ferredoxin (R08505, EC 1.14.15.15). Catalysed by cholestanetriol 26-monooxygenase: Cyp27a1.
  Cholest-5-ene-3beta,26-diol => 7alpha,27-Dihydroxycholesterol. Cholest-5-ene-3beta,26-diol + [Reduced NADPH---hemoprotein reductase] + Oxygen <=> 7alpha,27-Dihydroxycholesterol + [Oxidized NADPH---hemoprotein reductase] + H2O (R07372, EC 1.14.14.23, 1.14.14.29). Catalysed by cholesterol 7alpha-monooxygenase: Cyp7a1; 25/26-hydroxycholesterol 7alpha-hydroxylase: Cyp7b1.
  7alpha,27-Dihydroxycholesterol => 7alpha,26-Dihydroxy-4-cholesten-3-one. 7alpha,27-Dihydroxycholesterol + NAD+ <=> 7alpha,26-Dihydroxy-4-cholesten-3-one + NADH + H+ (R08724, EC 1.1.1.181). Catalysed by cholest-5-ene-3beta,7alpha-diol 3beta-dehydrogenase: Hsd3b7.
  3beta-Hydroxy-5-cholestenoate => 3beta,7alpha-Dihydroxy-5-cholestenoate. 3beta-Hydroxy-5-cholestenoate + Oxygen + NADPH + H+ <=> 3beta,7alpha-Dihydroxy-5-cholestenoate + NADP+ + H2O (R08727, EC 1.14.14.29). Catalysed by 25/26-hydroxycholesterol 7alpha-hydroxylase: Cyp7b1.
  3beta,7alpha-Dihydroxy-5-cholestenoate => 7alpha-Hydroxy-3-oxo-4-cholestenoate. 3beta,7alpha-Dihydroxy-5-cholestenoate + NAD+ <=> 7alpha-Hydroxy-3-oxo-4-cholestenoate + NADH + H+ (R08728, EC 1.1.1.181). Catalysed by cholest-5-ene-3beta,7alpha-diol 3beta-dehydrogenase: Hsd3b7.
  Glycine + Chenodeoxycholoyl-CoA => Glycochenodeoxycholate. Chenodeoxycholoyl-CoA + Glycine <=> Glycochenodeoxycholate + CoA (R08744, EC 2.3.1.65). Catalysed by bile acid-CoA:amino acid N-acyltransferase: Baat, 101717293.
  Chenodeoxycholate => Chenodeoxycholoyl-CoA. Chenodeoxycholoyl-CoA + AMP + Diphosphate <=> Chenodeoxycholate + CoA + ATP (R08743, EC 6.2.1.7). Catalysed by solute carrier family 27 (fatty acid transporter), member 5: Slc27a5.
  Taurine + Chenodeoxycholoyl-CoA => Taurochenodeoxycholate. Chenodeoxycholoyl-CoA + Taurine <=> Taurochenodeoxycholate + CoA (R08745, EC 2.3.1.65). Catalysed by bile acid-CoA:amino acid N-acyltransferase: Baat, 101717293.

[Compounds on the reference map, across all species]
Glycine; Cholesterol; Taurine; Cholic acid; 3alpha,7alpha,12alpha-Trihydroxy-5beta-cholestan-26-al; Choloyl-CoA; Glycocholate; Chenodeoxycholate; 7alpha-Hydroxycholesterol; 3alpha,7alpha-Dihydroxy-5beta-cholestanate; 3alpha,7alpha,12alpha-Trihydroxy-5beta-cholestanoate; Taurocholate; Chenodeoxycholoyl-CoA; 3alpha,7alpha,26-Trihydroxy-5beta-cholestane; 3alpha,7alpha-Dihydroxy-5beta-cholestan-26-al; 3alpha,7alpha,12alpha,26-Tetrahydroxy-5beta-cholestane; (24E)-3alpha,7alpha-Dihydroxy-5beta-cholest-24-enoyl-CoA; (24R,25R)-3alpha,7alpha,24-Trihydroxy-5beta-cholestanoyl-CoA; 3alpha,7alpha-Dihydroxy-5beta-24-oxocholestanoyl-CoA; 7alpha-Hydroxy-5beta-cholestan-3-one; 3alpha,7alpha-Dihydroxy-5beta-cholestane; 7alpha,12alpha-Dihydroxy-5beta-cholestan-3-one; 3alpha,7alpha,12alpha-Trihydroxy-5beta-cholestane; 7alpha-Hydroxycholest-4-en-3-one; (24E)-3alpha,7alpha,12alpha-Trihydroxy-5beta-cholest-24-enoyl-CoA; Taurochenodeoxycholate; Glycochenodeoxycholate; 3alpha,7alpha,12alpha-Trihydroxy-5beta-24-oxocholestanoyl-CoA; 5beta-Cyprinolsulfate; 7alpha,27-Dihydroxycholesterol; Cerebrosterol; (24S)-Cholest-5-ene-3beta,7alpha,24-triol; 25-Hydroxycholesterol; Cholest-5-ene-3beta,7alpha,25-triol; Cholest-5-ene-3beta,26-diol; (25R)-3alpha,7alpha,12alpha-Trihydroxy-5beta-cholestan-26-oyl-CoA; (24R,25R)-3alpha,7alpha,12alpha,24-Tetrahydroxy-5beta-cholestanoyl-CoA; 7alpha,24-Dihydroxy-4-cholesten-3-one; 7alpha,25-Dihydroxy-4-cholesten-3-one; 3beta-Hydroxy-5-cholestenoate; 3beta,7alpha-Dihydroxy-5-cholestenoate; 7alpha,26-Dihydroxy-4-cholesten-3-one; 7alpha-Hydroxy-3-oxo-4-cholestenoate; 4-Cholesten-7alpha,12alpha-diol-3-one; (25S)-3alpha,7alpha,12alpha-Trihydroxy-5beta-cholestan-26-oyl-CoA; (25R)-3alpha,7alpha-Dihydroxy-5beta-cholestanoyl-CoA; (25S)-3alpha,7alpha-Dihydroxy-5beta-cholestanoyl-CoA

Name of this pathway: Primary bile acid biosynthesis - Heterocephalus glaber (naked mole-rat)
KEGG pathway hgl00120
Class: Metabolism > Lipid metabolism

Bile acids are steroid carboxylic acids derived from cholesterol in vertebrates. The primary bile acids, cholic acid and chenodeoxycholic acid, are synthesized in the liver and conjugated with taurine or glycine before secretion via bile into the intestine. The conversion from cholesterol to cholic and chenodeoxycholic acids involves four steps: 1) the initiation of synthesis by 7alpha-hydroxylation of sterol precursors, 2) further modifications to the ring structures, 3) side-chain oxidation and shortening (cleavage) by three carbons, and 4) conjugation of the bile acid with taurine or glycine.

[Modules complete in this genome]
  Conjugated bile acid biosynthesis, cholate => taurocholate/glycocholate (M00106)
  beta-Oxidation, peroxisome, tri/dihydroxycholestanoyl-CoA => choloyl/chenodeoxycholoyl-CoA (M00862)

[Related pathways]
  Steroid biosynthesis
